CHD6, CHD7, CHD8, CHD9 subfamily

Organism: Xenopus tropicalis
Source: Reactome R-XTR-9943962

Inferred computationally, by protein orthology, from the curated human pathway; names of forms and residue numbers follow that pathway's proteins.

Evidence (PubMed): 28533432, 17603073, 17350655, 10021337, 28096241, 16949368, 1346755, 34725129

Part of: CHD chromatin remodelers

Steps:

(1) CHD6-9-dependent ATP hydrolysis
Reaction: ATP + H2O + chromatin -> ADP + Pi + H+ + chromatin
Location: nucleoplasm
Enzyme or catalyst: CHD7, ATP hydrolysis activity (EC 3.6.1.3)
Where:
  chromatin = complex of Nucleosome, Ghost homologue of dsDNA
  Nucleosome = complex of 2 h4c3, 2 Histone H2B, 2 Histone H2A, 2 Ghost homologue of Histone H3
  Histone H2B = any of h2bc11, Homologues of HIST3H2BB
  Homologues of HIST3H2BB = any of LOC100498553, LOC116411635, h2bc21, LOC100486870, h2bc11
  Histone H2A = any of h2ac17, Homologues of HIST1H2AB, Homologues of HIST1H2AJ, LOC100486672(2-129)
  Homologues of HIST1H2AB = any of LOC100487067(2-130), LOC100485548, LOC100487632(2-130), LOC116407737(2-130), h2ac13, LOC116411633, h2ax.2
  Homologues of HIST1H2AJ = any of LOC100487067(2-128), LOC100487632(2-128), LOC116407737(2-128)
Evidence (PubMed): 28533432, 16095617, 18378692, 34725129, 28512350

Genes (16): LOC100485548, LOC100486672, LOC100486870, LOC100487067, LOC100487632, LOC100498553, LOC116407737, LOC116411633, LOC116411635, chd7, h2ac13, h2ac17, h2ax.2, h2bc11, h2bc21, h4c3